L-kynurenine degradation in Glarea lozoyensis 74030

Class: Amino-acid degradation. Proteins placed by automatic annotation (unreviewed entries).

Sub-pathway: L-alanine and anthranilate from L-kynurenine
Step 1 of 1: kynureninase (EC 3.7.1.3). Genes: BNA5 (M7I_2275, H0EIC1)
  L-kynurenine + H2O = anthranilate + L-alanine + H(+) [RHEA:16813]
  3-hydroxy-L-kynurenine + H2O = 3-hydroxyanthranilate + L-alanine + H(+) [RHEA:25143]
